16bestgem Dictyota dichotoma MALE: genome-scale metabolic model of Dictyota dichotoma
A metabolic network built with AuReMe; subsystems are MetaCyc pathways.

The model has 2722 reactions, 3235 metabolites and 4808 genes. Metabolites by compartment: cytosol 3180, extracellular 55.

Subsystems (reactions, genes):
- Reactions with no subsystem: 1052, 3317
- palmitate biosynthesis II (type II fatty acid synthase): 31, 34
- PWY-8279: 28, 32
- tetradecanoate biosynthesis (mitochondria): 25, 20
- hydroxylated fatty acid biosynthesis (plants): 22, 24
- tRNA charging: 21, 99
- Ac/N-end rule pathway: 21, 20
- streptorubin B biosynthesis: 20, 21
- ultra-long-chain fatty acid biosynthesis: 20, 13
- mycolate biosynthesis: 18, 39
- protein N-glycosylation initial phase (eukaryotic): 16, 41
- very long chain fatty acid biosynthesis II: 16, 13
- heterolactic fermentation: 14, 72
- tRNA methylation (yeast): 14, 26
- Arg/N-end rule pathway (eukaryotic): 14, 20
- 2-methyl-branched fatty acid beta-oxidation: 14, 23
- gluconeogenesis I: 12, 71
- Calvin-Benson-Bassham cycle: 12, 54
- gluconeogenesis III: 12, 73
- octanoyl-[acyl-carrier protein] biosynthesis (mitochondria, yeast): 12, 19
- purine nucleobases degradation II (anaerobic): 12, 20
- Bifidobacterium shunt: 11, 60
- formaldehyde assimilation III (dihydroxyacetone cycle): 11, 58
- glycolysis I (from glucose 6-phosphate): 11, 70
- glycolysis III (from glucose): 11, 69
- Rubisco shunt: 10, 36
- plasmalogen biosynthesis I (aerobic): 10, 20
- glycolysis II (from fructose 6-phosphate): 10, 66
- C4 photosynthetic carbon assimilation cycle, PEPCK type: 10, 32
- mixed acid fermentation: 10, 40
- superpathway of pyrimidine deoxyribonucleotides de novo biosynthesis (E. coli): 10, 48
- methylaspartate cycle: 10, 49
- C4 photosynthetic carbon assimilation cycle, NAD-ME type: 9, 35
- folate transformations I: 9, 19
- phytosterol biosynthesis (plants): 9, 9
- methylerythritol phosphate pathway II: 9, 16
- methylerythritol phosphate pathway I: 9, 16
- glycolysis IV (plant cytosol): 9, 56
- gluconeogenesis II (Methanobacterium thermoautotrophicum): 9, 57
- pyridoxal 5'-phosphate salvage II (plants): 9, 11
- folate transformations II: 9, 25
- L-arginine biosynthesis II (acetyl cycle): 9, 21
- palmitoleate biosynthesis I (from (5Z)-dodec-5-enoate): 9, 15
- docosahexaenoate biosynthesis III (6-desaturase, mammals): 9, 27
- (4Z,7Z,10Z,13Z,16Z)-docosapentaenoate biosynthesis (6-desaturase): 9, 14
- inositol diphosphates biosynthesis: 8, 8
- TCA cycle III (animals): 8, 28
- N10-formyl-tetrahydrofolate biosynthesis: 8, 25
- L-arginine biosynthesis III (via N-acetyl-L-citrulline): 8, 21
- pyrimidine deoxyribonucleotides de novo biosynthesis I: 8, 48
- 24-epi-campesterol, fucosterol, and clionasterol biosynthesis (diatoms): 8, 9
- flavin biosynthesis I (bacteria and plants): 8, 16
- flavin biosynthesis III (fungi): 8, 16
- phytate degradation II: 8, 3
- isoprene biosynthesis II (engineered): 7, 22
- mevalonate pathway I: 7, 22
- anaerobic energy metabolism (invertebrates, mitochondrial): 7, 46
- formaldehyde assimilation II (assimilatory RuMP Cycle): 7, 31
- TCA cycle I (prokaryotic): 7, 26
- TCA cycle II (plants and fungi): 7, 28
- glycolysis V (Pyrococcus): 7, 43
- superpathway of glucose and xylose degradation: 7, 46
- formaldehyde assimilation I (serine pathway): 7, 24
- Entner-Doudoroff pathway I: 7, 42
- 3-hydroxypropanoate/4-hydroxybutanate cycle: 7, 58
- adenosine nucleotides degradation I: 7, 23
- L-citrulline biosynthesis: 7, 13
- L-lysine biosynthesis VI: 7, 17
- L-lysine biosynthesis I: 7, 19
- reductive TCA cycle I: 7, 23
- L-histidine biosynthesis: 7, 6
- pyrimidine deoxyribonucleotides biosynthesis from CTP: 7, 39
- pyrimidine deoxyribonucleotides de novo biosynthesis III: 7, 43
- (S)-lactate fermentation to propanoate, acetate and hydrogen: 7, 34
- photorespiration: 7, 24
- pheomelanin biosynthesis: 7, 2
- thiamine salvage IV (yeast): 7, 11
- protein ubiquitination: 7, 311
- mevalonate pathway IV (archaea): 6, 19
- mevalonate pathway II (archaea): 6, 19
- C20 prostanoid biosynthesis: 6, 29
- pentose phosphate pathway (non-oxidative branch) II: 6, 29
- glutathione-mediated detoxification I: 6, 51
- ABH and Lewis epitopes biosynthesis from type 1 precursor disaccharide: 6, 3
- 2-carboxy-1,4-naphthoquinol biosynthesis: 6, 6
- L-leucine degradation I: 6, 27
- TCA cycle VIII (Chlamydia): 6, 29
- glycerol degradation to butanol: 6, 38
- 3-phosphoinositide degradation: 6, 33
- phenylpropanoid biosynthesis: 6, 3
- anaerobic energy metabolism (invertebrates, cytosol): 6, 24
- L-isoleucine biosynthesis I (from threonine): 6, 11
- fatty acid beta-oxidation I: 6, 32
- L-Ndelta-acetylornithine biosynthesis: 6, 11
- L-lysine biosynthesis II: 6, 16
- L-lysine biosynthesis III: 6, 15
- UMP biosynthesis I: 6, 8
- heme degradation I: 6, 25
- L-glutamine biosynthesis III: 6, 13
- TCA cycle V (2-oxoglutarate synthase): 6, 22
- TCA cycle IV (2-oxoglutarate decarboxylase): 6, 21
- diacylglycerol and triacylglycerol biosynthesis: 6, 58
- flavin biosynthesis II (archaea): 6, 14
- ethylene biosynthesis III (microbes): 6, 19
- stachyose degradation: 6, 23
- tetrapyrrole biosynthesis I (from glutamate): 6, 17
- NAD de novo biosynthesis I (from aspartate): 6, 8
- NAD de novo biosynthesis IV (anaerobic): 6, 8
- pyridoxal 5'-phosphate salvage I: 6, 8
- 3,8-divinyl-chlorophyllide a biosynthesis III (aerobic, light independent): 6, 19
- 3,8-divinyl-chlorophyllide a biosynthesis I (aerobic, light-dependent): 6, 21
- serotonin degradation: 6, 31
- molybdopterin biosynthesis: 6, 12
- 8-oxo-(d)GTP detoxification II: 6, 8
- ubiquinol-10 biosynthesis (eukaryotic): 6, 19
- 3-phosphoinositide biosynthesis: 5, 49
- L-isoleucine degradation I: 5, 16
- mevalonate pathway III (archaea): 5, 18
- phosphatidate biosynthesis (yeast): 5, 34
- 1,3-propanediol biosynthesis (engineered): 5, 35
- procollagen hydroxylation and glycosylation: 5, 17
- cholesterol biosynthesis II (via 24,25-dihydrolanosterol): 5, 7
- cholesterol biosynthesis (plants, early side-chain reductase): 5, 8
- L-valine degradation I: 5, 17
- pentose phosphate pathway (non-oxidative branch): 5, 13
- choline biosynthesis I: 5, 8
- arsenic detoxification (mammals): 5, 0
- cis-vaccenate biosynthesis: 5, 15
- heparan sulfate biosynthesis: 5, 12
- chorismate biosynthesis from 3-dehydroquinate: 5, 6
- 1D-myo-inositol hexakisphosphate biosynthesis II (mammalian): 5, 13
- 1D-myo-inositol hexakisphosphate biosynthesis I (from Ins(1,4,5)P3): 5, 4
- 1D-myo-inositol hexakisphosphate biosynthesis V (from Ins(1,3,4)P3): 5, 6
- ethylene biosynthesis V (engineered): 5, 18
- 1-butanol autotrophic biosynthesis (engineered): 5, 35
- Entner-Doudoroff pathway III (semi-phosphorylative): 5, 25
- sphingolipid biosynthesis (plants): 5, 11
- fatty acid elongation -- saturated: 5, 17
- vitamin E biosynthesis (tocopherols): 5, 9
- 5-oxo-L-proline metabolism: 5, 11
- reductive glycine pathway of autotrophic CO2 fixation: 5, 15
- L-ornithine biosynthesis I: 5, 13
- fatty acid beta-oxidation VI (peroxisome): 5, 30
- fatty acid beta-oxidation II (peroxisome): 5, 30
- inosine-5'-phosphate biosynthesis II: 5, 9
- 5-aminoimidazole ribonucleotide biosynthesis I: 5, 8
- mitochondrial NADPH production (yeast): 5, 48
- L-tryptophan biosynthesis: 5, 8
- urea cycle: 5, 14
- indole-3-acetate biosynthesis II: 5, 20
- UMP biosynthesis III: 5, 7
- UMP biosynthesis II: 5, 7
- 3-hydroxypropanoate cycle: 5, 42
- type I lipoteichoic acid biosynthesis (S. aureus): 5, 34
- pyrimidine deoxyribonucleotides de novo biosynthesis IV: 5, 29
- partial TCA cycle (obligate autotrophs): 5, 15
- UTP and CTP dephosphorylation I: 5, 21
- L-methionine biosynthesis II (plants): 5, 9
- sucrose biosynthesis I (from photosynthesis): 5, 44
- folate polyglutamylation: 5, 13
- sucrose degradation II (sucrose synthase): 5, 24
- incomplete reductive TCA cycle: 5, 21
- ppGpp biosynthesis: 5, 23
- sucrose biosynthesis II: 5, 25
- UDP-N-acetyl-D-glucosamine biosynthesis II: 5, 23
- starch biosynthesis: 5, 10
- 3,8-divinyl-chlorophyllide a biosynthesis II (anaerobic): 5, 13
- hydrogen sulfide biosynthesis II (mammalian): 5, 9
- C4 photosynthetic carbon assimilation cycle, NADP-ME type: 5, 21
- 4-amino-2-methyl-5-diphosphomethylpyrimidine biosynthesis II: 5, 11
- spermine and spermidine degradation II: 5, 1
- cholesterol biosynthesis (diatoms): 5, 8
- starch degradation II: 5, 7
- ceramide and sphingolipid recycling and degradation (yeast): 5, 16
- stearate biosynthesis IV: 5, 20
- stearate biosynthesis II (bacteria and plants): 5, 20
- aliphatic glucosinolate biosynthesis, side chain elongation cycle: 5, 0
- phytate degradation I: 5, 10
- D-myo-inositol (1,4,5)-trisphosphate biosynthesis: 4, 32
- L-tryptophan degradation X (mammalian, via tryptamine): 4, 44
- chitin degradation to ethanol: 4, 10
- aerobic respiration II (cytochrome c) (yeast): 4, 50
- aerobic respiration I (cytochrome c): 4, 60
- ascorbate recycling (cytosolic): 4, 7
- PWY1ZNC-1: 4, 10
- phosphopantothenate biosynthesis I: 4, 11
- ubiquinol-8 biosynthesis (prokaryotic): 4, 3
- phosphatidylcholine biosynthesis II: 4, 7
- glycine betaine degradation I: 4, 5
- ubiquinol-9 biosynthesis (eukaryotic): 4, 16
- complex N-linked glycan biosynthesis (vertebrates): 4, 12
- gala-series glycosphingolipids biosynthesis: 4, 13
- 1D-myo-inositol hexakisphosphate biosynthesis IV (Dictyostelium): 4, 8
- L-selenocysteine biosynthesis II (archaea and eukaryotes): 4, 12
- photosynthetic 3-hydroxybutanoate biosynthesis (engineered): 4, 24
- sphingolipid biosynthesis (yeast): 4, 4
- PWY66-429: 4, 19
- tRNA processing: 4, 14
- flavonoid di-C-glucosylation: 4, 7
- NADH repair: 4, 5
- S-methyl-5-thio-alpha-D-ribose 1-phosphate degradation I: 4, 14
- formaldehyde oxidation I: 4, 12
- L-valine biosynthesis: 4, 9
- L-isoleucine biosynthesis III: 4, 9
- L-isoleucine biosynthesis II: 4, 8
- L-glutamate degradation V (via hydroxyglutarate): 4, 22
- adenosine nucleotides degradation II: 4, 21
- inosine-5'-phosphate biosynthesis I: 4, 9
- 5-aminoimidazole ribonucleotide biosynthesis II: 4, 8
- superpathway of 5-aminoimidazole ribonucleotide biosynthesis: 4, 8
- D-galactose degradation I (Leloir pathway): 4, 19
- glycogen degradation I: 4, 16
- L-arginine degradation VI (arginase 2 pathway): 4, 12
- L-arginine biosynthesis I (via L-ornithine): 4, 10
- L-arginine biosynthesis IV (archaebacteria): 4, 10
- grixazone biosynthesis: 4, 9
- biotin-carboxyl carrier protein assembly: 4, 17
- L-phenylalanine biosynthesis II: 4, 5
- reactive oxygen species degradation: 4, 40
- L-tyrosine biosynthesis II: 4, 3
- TCA cycle VI (Helicobacter): 4, 13
- glyoxylate cycle: 4, 14
- TCA cycle VII (acetate-producers): 4, 13
- L-methionine biosynthesis I: 4, 9
- homocysteine and cysteine interconversion: 4, 10
- pyrimidine deoxyribonucleotide phosphorylation: 4, 21
- diphthamide biosynthesis II (eukaryotes): 4, 9
- dTDP-L-rhamnose biosynthesis: 4, 9
- pyrimidine deoxyribonucleotides de novo biosynthesis II: 4, 43
- reductive TCA cycle II: 4, 19
- pyruvate fermentation to propanoate I: 4, 29
- superpathway of glyoxylate cycle and fatty acid degradation: 4, 17
- L-ascorbate biosynthesis I (L-galactose pathway): 4, 9
- guanosine ribonucleotides de novo biosynthesis: 4, 25
- NAD/NADP-NADH/NADPH cytosolic interconversion (yeast): 4, 14
- UDP-N-acetyl-D-galactosamine biosynthesis II: 4, 18
- L-ornithine biosynthesis II: 4, 7
- L-proline biosynthesis I: 4, 6
- glutathione-mediated detoxification II: 4, 53
- 6-hydroxymethyl-dihydropterin diphosphate biosynthesis I: 4, 3
- toxoflavin biosynthesis: 4, 8
- guanosine nucleotides degradation II: 4, 21
- L-tryptophan degradation XI (mammalian, via kynurenine): 4, 11
- NAD(P)/NADPH interconversion: 4, 54
- NAD salvage pathway V (PNC V cycle): 4, 6
- NAD biosynthesis from 2-amino-3-carboxymuconate semialdehyde: 4, 6
- pyridine nucleotide cycling (plants): 4, 13
- NAD salvage pathway I (PNC VI cycle): 4, 5
- thiamine formation from pyrithiamine and oxythiamine (yeast): 4, 4
- PWY-8187: 4, 8
- L-phenylalanine degradation IV (mammalian, via side chain): 4, 31
- glycogen biosynthesis III (from alpha-maltose 1-phosphate): 4, 17
- heme b biosynthesis I (aerobic): 4, 15
- methylsalicylate degradation: 4, 6
- noradrenaline and adrenaline degradation: 4, 2
- dicranin biosynthesis: 4, 3
- very long chain fatty acid biosynthesis I: 4, 14
- cholesterol biosynthesis (algae, late side-chain reductase): 4, 7
- icosapentaenoate biosynthesis V (8-desaturase, lower eukaryotes): 4, 11
- juniperonate biosynthesis: 4, 11
- icosapentaenoate biosynthesis III (8-desaturase, mammals): 4, 11
- lipoate biosynthesis and incorporation (yeast): 4, 14
- NADPH repair (eukaryotes): 4, 5
- (9Z)-tricosene biosynthesis: 4, 10
- docosahexaenoate biosynthesis I (lower eukaryotes): 4, 17
- phospholipid remodeling (phosphatidylethanolamine, yeast): 4, 42
- vitamin E biosynthesis (tocotrienols): 4, 3
- monoacylglycerol metabolism (yeast): 4, 22
- sterol:steryl ester interconversion (yeast): 4, 4
- arachidonate biosynthesis IV (8-detaturase, lower eukaryotes): 4, 13
- sciadonate biosynthesis: 4, 13
- arachidonate biosynthesis V (8-detaturase, mammals): 4, 13
- gondoate biosynthesis (anaerobic): 4, 17
- plasmalogen degradation: 4, 2
- pentachlorophenol degradation: 4, 28
- anandamide biosynthesis I: 4, 15
- 2-arachidonoylglycerol biosynthesis: 4, 14
- palmitoyl ethanolamide biosynthesis: 4, 32
- stearate biosynthesis I (animals and fungi): 4, 22
- phytol degradation: 4, 40
- propanoate fermentation to 2-methylbutanoate: 3, 9
- vitamin K-epoxide cycle: 3, 2
- glutathione-peroxide redox reactions: 3, 23
- L-carnitine biosynthesis: 3, 7
- cholesterol biosynthesis I: 3, 6
- photosynthesis light reactions: 3, 12
- NADPH to cytochrome c oxidase via plastocyanin: 3, 11
- 2-oxoisovalerate decarboxylation to isobutanoyl-CoA: 3, 10
- phycoerythrobilin biosynthesis I: 3, 4
- phycourobilin biosynthesis: 3, 4
- pentose phosphate pathway (partial): 3, 8
- L-lysine biosynthesis IV: 3, 4
- L-leucine biosynthesis: 3, 5
- ubiquinol-8 biosynthesis (eukaryotic): 3, 3
- phosphatidylcholine biosynthesis III: 3, 4
- phosphatidylcholine biosynthesis IV: 3, 4
- phosphatidylcholine biosynthesis V: 3, 3
- L-methionine salvage from L-homocysteine: 3, 5
- glycine betaine degradation II (mammalian): 3, 4
- ubiquinol-9 biosynthesis (prokaryotic): 3, 14
- fatty acid biosynthesis initiation I: 3, 14
- phosphatidylcholine acyl editing: 3, 39
- complex N-linked glycan biosynthesis (plants): 3, 4
- biosynthesis of Lewis epitopes (H. pylori): 3, 3
- trans-lycopene biosynthesis II (oxygenic phototrophs and green sulfur bacteria): 3, 6
- L-phenylalanine degradation III: 3, 15
- D-myo-inositol (1,3,4)-trisphosphate biosynthesis: 3, 12
- D-myo-inositol (3,4,5,6)-tetrakisphosphate biosynthesis: 3, 4
- D-myo-inositol (1,4,5,6)-tetrakisphosphate biosynthesis: 3, 4
- 1D-myo-inositol hexakisphosphate biosynthesis III (Spirodela polyrrhiza): 3, 5
- phosphatidylethanolamine biosynthesis II: 3, 6
- superpathway of phospholipid biosynthesis II (plants): 3, 4
- 2-oxoglutarate decarboxylation to succinyl-CoA: 3, 8
- Entner-Doudoroff pathway II (non-phosphorylative): 3, 15
- ceramide de novo biosynthesis: 3, 6
- D-myo-inositol (1,4,5)-trisphosphate degradation: 3, 16
- phospholipases: 3, 22
- phosphatidate metabolism, as a signaling molecule: 3, 20
- chitin degradation I (archaea): 3, 8
- beta-(1,4)-mannan degradation: 3, 10
- L-asparagine degradation III (mammalian): 3, 10
- urate conversion to allantoin I: 3, 5
- flavonoid biosynthesis: 3, 7
- naringenin biosynthesis (engineered): 3, 7
- plastoquinol-9 biosynthesis I: 3, 9
- drosopterin and aurodrosopterin biosynthesis: 3, 5
- purine nucleobases degradation I (anaerobic): 3, 8
- L-histidine degradation III: 3, 5
- gamma-glutamyl cycle: 3, 7
- pentose phosphate pathway (oxidative branch) I: 3, 14
- ethanol degradation II: 3, 20
- ethanol degradation IV: 3, 19
- pyruvate fermentation to isobutanol (engineered): 3, 6
- L-isoleucine biosynthesis IV: 3, 7
- ketogenesis: 3, 15
- oleate beta-oxidation: 3, 17
- fatty acid beta-oxidation (peroxisome, yeast): 3, 16
- S-adenosyl-L-methionine cycle II: 3, 5
- S-adenosyl-L-methionine salvage I: 3, 4
- L-cysteine biosynthesis VI (reverse transsulfuration): 3, 11
- glyphosate degradation III: 3, 11
- (aminomethyl)phosphonate degradation: 3, 11
- adenosine ribonucleotides de novo biosynthesis: 3, 45
- adenosine deoxyribonucleotides de novo biosynthesis II: 3, 22
- putrescine biosynthesis II: 3, 3
- L-arginine degradation IV (arginine decarboxylase/agmatine deiminase pathway): 3, 3
- inosine-5'-phosphate biosynthesis III: 3, 9
- L-alanine degradation II (to D-lactate): 3, 12
- superpathway of fermentation (Chlamydomonas reinhardtii): 3, 14
- L-arginine degradation I (arginase pathway): 3, 12
- nitric oxide biosynthesis II (mammals): 3, 4
- dipicolinate biosynthesis: 3, 11
- ectoine biosynthesis: 3, 9
- L-homoserine biosynthesis: 3, 8
- glyoxylate assimilation: 3, 28
- cardiolipin biosynthesis I: 3, 7
- CDP-diacylglycerol biosynthesis I: 3, 33
- chitin biosynthesis: 3, 14
- chondroitin sulfate biosynthesis: 3, 11
- L-phenylalanine biosynthesis I: 3, 9
- L-tyrosine biosynthesis I: 3, 8
- L-tyrosine biosynthesis III: 3, 3
- UTP and CTP de novo biosynthesis: 3, 23
- UTP and CTP dephosphorylation II: 3, 4
- taurine biosynthesis I: 3, 2
- pyrimidine ribonucleosides salvage I: 3, 14
- Fe(II) oxidation: 3, 54
- PWY-5386-1: 3, 12
- coenzyme A biosynthesis II (eukaryotic): 3, 10
- coenzyme A biosynthesis I (prokaryotic): 3, 10
- guanosine deoxyribonucleotides de novo biosynthesis II: 3, 22
- dTMP de novo biosynthesis (mitochondrial): 3, 10
- tetrahydrofolate biosynthesis: 3, 9
- diphthamide biosynthesis I (archaea): 3, 8
- pyridoxal 5'-phosphate biosynthesis I: 3, 9
- thiazole component of thiamine diphosphate biosynthesis I: 3, 11
- methyl ketone biosynthesis (engineered): 3, 21
- stellatic acid biosynthesis: 3, 31
- formate assimilation into 5,10-methylenetetrahydrofolate: 3, 6
- reductive acetyl coenzyme A pathway I (homoacetogenic bacteria): 3, 6
- bisabolene biosynthesis (engineered): 3, 33
- all-trans-farnesol biosynthesis: 3, 33
- mannitol cycle: 3, 6
- sucrose degradation III (sucrose invertase): 3, 13
- sucrose degradation IV (sucrose phosphorylase): 3, 13
- D-sorbitol degradation I: 3, 6
- D-galactose detoxification: 3, 20
- glycine cleavage: 3, 11
- glycine biosynthesis II: 3, 11
- glucose and glucose-1-phosphate degradation: 3, 18
- glycogen degradation II: 3, 13
- glycogen biosynthesis I (from ADP-D-Glucose): 3, 7
- glycogen biosynthesis II (from UDP-D-Glucose): 3, 5
- glycine betaine degradation III: 3, 4
- 6-hydroxymethyl-dihydropterin diphosphate biosynthesis IV (Plasmodium): 3, 3
- 6-hydroxymethyl-dihydropterin diphosphate biosynthesis III (Chlamydia): 3, 7
- guanosine nucleotides degradation III: 3, 18
- heme b biosynthesis II (oxygen-independent): 3, 9
- inosine 5'-phosphate degradation: 3, 19
- nicotine biosynthesis: 3, 4
- superpathway of nicotine biosynthesis: 3, 4
- UDP-N-acetyl-D-glucosamine biosynthesis I: 3, 15
- UDP-N-acetyl-D-galactosamine biosynthesis III: 3, 12
- leukotriene biosynthesis: 3, 4
- GDP-mannose biosynthesis: 3, 11
- formaldehyde oxidation VII (THF pathway): 3, 6
- L-dopa and L-dopachrome biosynthesis: 3, 2
- NAD salvage pathway II (PNC IV cycle): 3, 4
- aerobic respiration III (alternative oxidase pathway): 3, 48
- tetrapyrrole biosynthesis II (from glycine): 3, 6
- L-proline biosynthesis III: 3, 6
- cardiolipin biosynthesis III: 3, 6
- cardiolipin biosynthesis II: 3, 6
- phenylethanol biosynthesis: 3, 26
- succinate to cytochrome c oxidase via plastocyanin: 3, 13
- heme b biosynthesis V (aerobic): 3, 12
- retinol biosynthesis: 3, 20
- 8-oxo-(d)GTP detoxification I: 3, 6
- caffeine degradation III (bacteria, via demethylation): 3, 5
- dermatan sulfate biosynthesis: 3, 2
- assimilatory sulfate reduction III: 3, 9
- xyloglucan degradation II (exoglucanase): 3, 4
- L-ascorbate degradation III: 3, 4
- thiamine diphosphate biosynthesis III (Staphylococcus): 3, 8
- seleno-amino acid biosynthesis (plants): 3, 15
- NADH repair (prokaryotes): 3, 4
- NADPH repair (prokaryotes): 3, 4
- docosahexaenoate biosynthesis IV (4-desaturase, mammals): 3, 6
- zymosterol biosynthesis: 3, 3
- L-proline degradation I: 3, 5
- ubiquinol-6 biosynthesis from 4-aminobenzoate (yeast): 3, 3
- phospholipid remodeling (phosphatidylcholine, yeast): 3, 36
- hypoglycin biosynthesis: 3, 3
- triacylglycerol degradation: 3, 31
- (4Z,7Z,10Z,13Z,16Z)-docosa-4,7,10,13,16-pentaenoate biosynthesis II (4-desaturase): 3, 4
- sulfide oxidation IV (metazoa): 3, 8
- phospholipid desaturation: 3, 2
- heme b biosynthesis IV (Gram-positive bacteria): 3, 10
- protein S-nitrosylation and denitrosylation: 3, 2
- anandamide biosynthesis II: 3, 11
- arsenic detoxification (yeast): 3, 3
- arsenate detoxification I: 3, 6
- succinate to chytochrome c oxidase via cytochrome c6: 3, 11
- 5'-deoxyadenosine degradation II: 3, 3
- formaldehyde oxidation II (glutathione-dependent): 3, 4
- guanosine nucleotides degradation I: 3, 18
- sucrose degradation V (sucrose alpha-glucosidase): 3, 22
- ubiquinol-6 biosynthesis from 4-hydroxybenzoate (eukaryotic): 3, 3
- ubiquinol-7 biosynthesis (eukaryotic): 3, 3
- ubiquinol-7 biosynthesis (prokaryotic): 3, 3
- ubiquinol-10 biosynthesis (prokaryotic): 3, 14
- pyruvate decarboxylation to acetyl CoA: 3, 21
- L-tyrosine degradation III: 3, 11
- (S)-reticuline biosynthesis I: 3, 16
- dopamine degradation: 3, 8
- thiamine diphosphate biosynthesis IV (eukaryotes): 3, 8
- 2'-deoxymugineic acid phytosiderophore biosynthesis: 2, 2
- glycerol-3-phosphate shuttle: 2, 10
- Spodoptera littoralis pheromone biosynthesis: 2, 2
- even iso-branched-chain fatty acid biosynthesis: 2, 7
- phytochromobilin biosynthesis: 2, 2
- butanol and isobutanol biosynthesis (engineered): 2, 3
- assimilatory sulfate reduction I: 2, 3
- ascorbate glutathione cycle: 2, 5
- L-lysine degradation II (L-pipecolate pathway): 2, 3
- L-lysine biosynthesis V: 2, 3
- L-lysine degradation XI (mammalian): 2, 3
- L-lysine degradation V: 2, 4
- phosphopantothenate biosynthesis III (archaebacteria): 2, 8
- 3-methylbutanol biosynthesis (engineered): 2, 2
- 2-amino-3-carboxymuconate semialdehyde degradation to glutaryl-CoA: 2, 4
- 2-methylcitrate cycle I: 2, 3
- 2-methylcitrate cycle II: 2, 3
- alkylnitronates degradation: 2, 8
- cobalamin salvage (eukaryotic): 2, 2
- wax esters biosynthesis II: 2, 26
- protein O-mannosylation III (mammals, core M3): 2, 5
- protein O-mannosylation I (yeast): 2, 5
- protein O-mannosylation II (mammals, core M1 and core M2): 2, 5
- mucin core 1 and core 2 O-glycosylation: 2, 13
- stachyose biosynthesis: 2, 3
- lychnose and isolychnose biosynthesis: 2, 3
- stellariose and mediose biosynthesis: 2, 3
- glycosaminoglycan-protein linkage region biosynthesis: 2, 11
- galactolipid biosynthesis I: 2, 6
- plastoquinol-9 biosynthesis II: 2, 3
- tRNA splicing I: 2, 10
- GDP-L-fucose biosynthesis II (from L-fucose): 2, 1
- poly(ribitol phosphate) wall teichoic acid biosynthesis II (S. aureus): 2, 2
- type IV lipoteichoic acid biosynthesis (S. pneumoniae): 2, 4
- poly(ribitol phosphate) wall teichoic acid biosynthesis I (B. subtilis): 2, 2
- L-selenocysteine biosynthesis I (bacteria): 2, 9
- anteiso-branched-chain fatty acid biosynthesis: 2, 7
- odd iso-branched-chain fatty acid biosynthesis: 2, 7
- 3-dehydroquinate biosynthesis I: 2, 9
- ethylmalonyl-CoA pathway: 2, 9
- acetyl-CoA fermentation to butanoate: 2, 9
- superpathway of fatty acid biosynthesis initiation (E. coli): 2, 13
- fructose 2,6-bisphosphate biosynthesis: 2, 7
- D-myo-inositol-5-phosphate metabolism: 2, 21
- protein N-glycosylation processing phase (plants and animals): 2, 5
- (1,4)-beta-D-xylan degradation: 2, 104
- cellulose degradation II (fungi): 2, 8
- urate conversion to allantoin III: 2, 3
- urate conversion to allantoin II: 2, 3
- rosmarinic acid biosynthesis I: 2, 8
- coumarins biosynthesis (engineered): 2, 1
- xanthohumol biosynthesis: 2, 4
- L-tyrosine degradation I: 2, 13
- erythro-tetrahydrobiopterin biosynthesis I: 2, 2
- threo-tetrahydrobiopterin biosynthesis: 2, 2
- ethylene biosynthesis I (plants): 2, 2
- S-methyl-5'-thioadenosine degradation I: 2, 2
- hopanoid biosynthesis (bacteria): 2, 1
- diploterol and cycloartenol biosynthesis: 2, 1
- superpathway of glycolysis and the Entner-Doudoroff pathway: 2, 6
- ethanol degradation III: 2, 13
- 2-deoxy-D-ribose degradation II: 2, 10
- pyruvate fermentation to (S)-acetoin: 2, 3
- pyruvate fermentation to (R)-acetoin I: 2, 3
- pyruvate fermentation to butanoate: 2, 16
- 2-methylpropene degradation: 2, 16
- (R)- and (S)-3-hydroxybutanoate biosynthesis (engineered): 2, 16
- L-lysine fermentation to acetate and butanoate: 2, 10
- pyruvate fermentation to butanol I: 2, 16
- crotonate fermentation (to acetate and cyclohexane carboxylate): 2, 16
- methyl tert-butyl ether degradation: 2, 16
- pyruvate fermentation to butanol II (engineered): 2, 16
- glutaryl-CoA degradation: 2, 16
- pyruvate fermentation to hexanol (engineered): 2, 16
- L-cysteine biosynthesis I: 2, 10
- mycobactin biosynthesis: 2, 2
- 4-aminobenzoate biosynthesis: 2, 3
- purine ribonucleosides degradation: 2, 7
- adenine and adenosine salvage III: 2, 7
- L-methionine degradation I (to L-homocysteine): 2, 3
- adenine salvage: 2, 2
- sulfate activation for sulfonation: 2, 8
- adenosine deoxyribonucleotides de novo biosynthesis: 2, 22
- L-arginine degradation III (arginine decarboxylase/agmatinase pathway): 2, 2
- putrescine biosynthesis I: 2, 2
- PWY-8188: 2, 9
- acetylene degradation: 2, 9
- ethanolamine utilization: 2, 9
- trehalose degradation VI (periplasmic): 2, 7
- flavonoid biosynthesis (in equisetum): 2, 6
- spermidine biosynthesis III: 2, 5
- L-arginine degradation VII (arginase 3 pathway): 2, 7
- putrescine biosynthesis III: 2, 12
- L-tryptophan degradation VI (via tryptamine): 2, 13
- psilocybin biosynthesis: 2, 9
- L-aspartate degradation II: 2, 12
- platensimycin biosynthesis: 2, 8
- spermidine biosynthesis II: 2, 8
- 3-dehydroquinate biosynthesis II (archaea): 2, 8
- L-methionine biosynthesis IV: 2, 8
- norspermidine biosynthesis: 2, 8
- cremeomycin biosynthesis: 2, 8
- uracil degradation I (reductive): 2, 2
- L-isoleucine biosynthesis V: 2, 6
- superoxide radicals degradation: 2, 19
- CMP phosphorylation: 2, 19
- phosphatidylcholine biosynthesis I: 2, 6
- creatinine degradation I: 2, 2
- L-cysteine biosynthesis III (from L-homocysteine): 2, 6
- taurine biosynthesis II: 2, 3
- pyrimidine deoxyribonucleosides salvage: 2, 8
- nucleoside and nucleotide degradation (archaea): 2, 15
- ribitol degradation: 2, 2
- xylitol degradation: 2, 5
- purine deoxyribonucleosides salvage: 2, 17
- biotin biosynthesis from 8-amino-7-oxononanoate I: 2, 4
- guanosine deoxyribonucleotides de novo biosynthesis I: 2, 22
- leucopelargonidin and leucocyanidin biosynthesis: 2, 1
- dolichol and dolichyl phosphate biosynthesis: 2, 2
- catecholamine biosynthesis: 2, 10
- dTDP-L-daunosamine biosynthesis: 2, 4
- dTDP-4-O-demethyl-beta-L-noviose biosynthesis: 2, 4
- thiazole component of thiamine diphosphate biosynthesis II: 2, 5
- enterobactin biosynthesis: 2, 3
- polyphosphate metabolism: 2, 5
- flavin biosynthesis IV (mammalian): 2, 7
- methyl phomopsenoate biosynthesis: 2, 13
- nitrate reduction II (assimilatory): 2, 6
- iron reduction and absorption: 2, 9
- trans, trans-farnesyl diphosphate biosynthesis: 2, 31
- L-ascorbate biosynthesis VII (plants, D-galacturonate pathway): 2, 3
- lacto-series glycosphingolipids biosynthesis: 2, 2
- pectin degradation II: 2, 1
- tetrahydrofolate salvage from 5,10-methenyltetrahydrofolate: 2, 5
- GDP-D-rhamnose biosynthesis: 2, 3
- GDP-6-deoxy-D-talose biosynthesis: 2, 3
- alginate biosynthesis II (bacterial): 2, 5
- alginate biosynthesis I (algal): 2, 5
- UDP-alpha-D-glucose biosynthesis I: 2, 14
- trehalose degradation II (cytosolic): 2, 12
- GDP-glucose biosynthesis: 2, 12
- trehalose degradation V: 2, 12
- sorbitol biosynthesis II: 2, 7
- L-ascorbate biosynthesis IV (animals, D-glucuronate pathway): 2, 7
- D-glucuronate degradation I: 2, 9
- PWY-8142: 2, 7
- GABA shunt: 2, 4
- L-glutamate degradation XI (reductive Stickland reaction): 2, 6
- PWY-8346: 2, 5
- ammonia assimilation cycle II: 2, 11
- ammonia assimilation cycle I: 2, 10
- glutathione biosynthesis: 2, 7
- glycerol degradation I: 2, 6
- creatine biosynthesis: 2, 2
- D-xylose degradation IV: 2, 3
- L-arabinose degradation IV: 2, 3
- glycolate and glyoxylate degradation II: 2, 2
- glycerophosphodiester degradation: 2, 9
- methylglyoxal degradation I: 2, 9
- mono-trans, poly-cis decaprenyl phosphate biosynthesis: 2, 33
- guanine and guanosine salvage II: 2, 4
- 6-hydroxymethyl-dihydropterin diphosphate biosynthesis II (Methanocaldococcus): 2, 1
- tetrahydromethanopterin biosynthesis: 2, 1
- tetrahydrofolate biosynthesis II: 2, 3
- L-methionine biosynthesis III: 2, 2
- L-threonine biosynthesis: 2, 3
- ferrichrome A biosynthesis: 2, 8
- 3-hydroxy-4-methyl-anthranilate biosynthesis I: 2, 11
- L-tryptophan degradation to 2-amino-3-carboxymuconate semialdehyde: 2, 11
- 3-hydroxy-4-methyl-anthranilate biosynthesis II: 2, 11
- traumatin and (Z)-3-hexen-1-yl acetate biosynthesis: 2, 3
- crotonyl-CoA/ethylmalonyl-CoA/hydroxybutyryl-CoA cycle (engineered): 2, 14
- beta-1,4-D-mannosyl-N-acetyl-D-glucosamine degradation: 2, 8
- 1,5-anhydrofructose degradation: 2, 9
- propanoyl CoA degradation I: 2, 23
- mRNA capping I: 2, 5
- phosphatidylinositol biosynthesis I (bacteria): 2, 23
- myo-inositol biosynthesis: 2, 9
- myo-, chiro- and scyllo-inositol degradation: 2, 6
- streptomycin biosynthesis: 2, 11
- myo-inositol degradation I: 2, 10
- NAD phosphorylation and dephosphorylation: 2, 11
- NAD phosphorylation and transhydrogenation: 2, 11
- peptidoglycan recycling I: 2, 8
- CMP-N-acetylneuraminate biosynthesis I (eukaryotes): 2, 1
- nitrate reduction V (assimilatory): 2, 10
- hydroxymethylpyrimidine salvage: 2, 3
- L-citrulline degradation: 2, 2
- superpathway of ornithine degradation: 2, 6
- coenzyme A biosynthesis III (archaea): 2, 9
- Methanobacterium thermoautotrophicum biosynthetic metabolism: 2, 4
- CO2 fixation into oxaloacetate (anaplerotic): 2, 14
- L-serine biosynthesis I: 2, 2
- L-cysteine biosynthesis IX (Trichomonas vaginalis): 2, 2
- phosphatidylglycerol biosynthesis II (non-plastidic): 2, 5
- phosphatidylglycerol biosynthesis I (plastidic): 2, 5
- pyruvate fermentation to acetate II: 2, 8
- phosphatidylethanolamine biosynthesis I: 2, 7
- starch degradation V: 2, 6
- L-cysteine biosynthesis VII (from S-sulfo-L-cysteine): 2, 6
- pseudouridine degradation: 2, 1
- 4-amino-2-methyl-5-diphosphomethylpyrimidine biosynthesis: 2, 4
- pyruvate fermentation to acetate V: 2, 9
- (R)-cysteate degradation: 2, 6
- glycerol-3-phosphate to fumarate electron transfer: 2, 11
- canavanine biosynthesis: 2, 3
- palmitoleate biosynthesis IV (fungi and animals): 2, 11
- phosalacine biosynthesis: 2, 1
- phosphinothricin tripeptide biosynthesis: 2, 1
- capsiconiate biosynthesis: 2, 2
- 4-hydroxycoumarin and dicoumarol biosynthesis: 2, 3
- thymine degradation: 2, 2